# Nucleotide metabolism > purines > ribonucleotide (RN) anabolism > aminoimidazole RN carboxylase (PUR6)

Organism: Lotus japonicus
Source: MapMan bin assignment (MapMan store resource 543)

Genes assigned to this bin (1):
- lotjagi5g1v0211000

Identifier: 6.1.1.6
Parent bin: Nucleotide metabolism > purines > ribonucleotide (RN) anabolism
